Molybdopterin biosynthesis in Raphidocelis subcapitata

Class: Cofactor biosynthesis. Proteins placed by automatic annotation (unreviewed entries).

Member: molybdopterin synthase (EC 2.8.1.12). Genes: Rsub_04186 (A0A2V0NUY8)
  2 [molybdopterin-synthase sulfur-carrier protein]-C-terminal-Gly-aminoethanethioate + cyclic pyranopterin phosphate + H2O = molybdopterin + 2 [molybdopterin-synthase sulfur-carrier protein]-C-terminal Gly-Gly + 2 H(+) [RHEA:26333]
Member: molybdopterin molybdotransferase (EC 2.10.1.1); molybdopterin adenylyltransferase (EC 2.7.7.75). Genes: Rsub_07266 (A0A2V0P6A1), Rsub_10020 (A0A2V0PCS8)
  adenylyl-molybdopterin + molybdate = Mo-molybdopterin + AMP + H(+) [RHEA:35047]
  molybdopterin + ATP + H(+) = adenylyl-molybdopterin + diphosphate [RHEA:31331]
Member: molybdopterin-synthase adenylyltransferase (EC 2.7.7.80); molybdopterin synthase sulfurtransferase (EC 2.8.1.11). Genes: MOCS3 (Rsub_01892, A0A2V0NWI4)
  [molybdopterin-synthase sulfur-carrier protein]-C-terminal Gly-Gly + ATP + H(+) = [molybdopterin-synthase sulfur-carrier protein]-C-terminal Gly-Gly-AMP + diphosphate [RHEA:43616]
  [molybdopterin-synthase sulfur-carrier protein]-C-terminal Gly-Gly-AMP + S-sulfanyl-L-cysteinyl-[cysteine desulfurase] + AH2 = [molybdopterin-synthase sulfur-carrier protein]-C-terminal-Gly-aminoethanethioate + L-cysteinyl-[cysteine desulfurase] + A + AMP + 2 H(+) [RHEA:48612]
Member: GTP 3',8-cyclase (EC 4.1.99.22). Genes: Rsub_12046 (A0A2V0PHQ1)
  GTP + AH2 + S-adenosyl-L-methionine = (8S)-3',8-cyclo-7,8-dihydroguanosine 5'-triphosphate + 5'-deoxyadenosine + L-methionine + A + H(+) [RHEA:49576]
Member: cyclic pyranopterin monophosphate synthase (EC 4.6.1.17). Genes: Rsub_06885 (A0A2V0P1Y6)
  (8S)-3',8-cyclo-7,8-dihydroguanosine 5'-triphosphate = cyclic pyranopterin phosphate + diphosphate [RHEA:49580]
Other members. Genes: Rsub_09351 (A0A2V0PHR4)
